AGORA2 Bifidobacterium pullorum LMG 21816: Glycine, serine, alanine, and threonine metabolism
Organism: Bifidobacterium pullorum LMG 21816
13 reactions and 13 genes.

1. aspartate kinase, irreversible (ASPKi)
   L-aspartate + ATP → 4-Phospho-L-aspartate + ADP  (cytosol)
   Genes: BPULL_RS08030 or BPULL_RS08025

2. aspartate-semialdehyde dehydrogenase (ASAD), EC 1.2.1.11
   L-Aspartate 4-semialdehyde + NADP+ + phosphate ⇌ 4-Phospho-L-aspartate + H+ + NADPH  (cytosol)
   Genes: BPULL_RS08035
   MetaNetX MNXR832

3. glycine cleavage complex (GCCb), EC 2.1.2.10
   S-Aminomethyldihydrolipoylprotein + 5,6,7,8-Tetrahydrofolate → Dihydrolipolprotein + 5,10-Methylenetetrahydrofolate + Ammonium  (cytosol)
   Genes: BPULL_RS02850 and unknown gene
   MetaNetX MNXR82977

4. glycine-cleavage complex (GCCc), EC 1.8.1.4
   Dihydrolipolprotein + NAD+ → H+ + Lipoylprotein + NADH  (cytosol)
   Genes: (unknown gene and BPULL_RS02850) or (BPULL_RS02850 and unknown genes
   MetaNetX MNXR2572

5. homoserine dehydrogenase (NADH) (HSDx), EC 1.1.1.3
   L-homoserine + NAD+ ⇌ L-Aspartate 4-semialdehyde + H+ + NADH  (cytosol)
   Genes: BPULL_RS06305
   MetaNetX MNXR3044

6. homoserine dehydrogenase (NADPH) (HSDy), EC 1.1.1.3
   L-homoserine + NADP+ ⇌ L-Aspartate 4-semialdehyde + H+ + NADPH  (cytosol)
   Genes: BPULL_RS06305
   MetaNetX MNXR3045

7. homoserine kinase (HSK), EC 2.7.1.39
   ATP + L-homoserine → ADP + H+ + O-phosphonato-L-homoserine(2-)  (cytosol)
   Genes: BPULL_RS06310
   Rhea 13988; KEGG R01771; MetaNetX MNXR100737

8. Threonine Synthase (THRS), EC 4.2.3.1
   H2O + O-phosphonato-L-homoserine(2-) → phosphate + L-threonine  (cytosol)
   Genes: BPULL_RS03320
   KEGG R01466; MetaNetX MNXR104846

9. Threonine aldolase (THRAi)
   L-threonine → Acetaldehyde + Glycine  (cytosol)
   Genes: BPULL_RS04315

10. L-Threonine Deaminase (THRD_L), EC 4.3.1.19
   L-threonine → 2-Oxobutanoate + Ammonium  (cytosol)
   Genes: BPULL_RS05410
   KEGG R00996; MetaNetX MNXR104714

11. 3-Phospho-D-glycerateNAD+ 2-oxidoreductase (PGCDr), EC 1.1.1.95
   3-Phospho-D-glycerate + NAD+ ⇌ 3-phosphonatooxypyruvate(3-) + H+ + NADH  (cytosol)
   Genes: BPULL_RS00210 or BPULL_RS06715
   MetaNetX MNXR4184

12. Phosphoserine Transaminase (PSERT), EC 2.6.1.52
   3-phosphonatooxypyruvate(3-) + L-glutamate → 2-Oxoglutarate + O-Phospho-L-serine  (cytosol)
   Genes: BPULL_RS08345
   Rhea 14332; KEGG R04173; MetaNetX MNXR103225

13. Phosphoserine Phosphatase (L-Serine) (PSP_L), EC 3.1.3.3
   H2O + O-Phospho-L-serine → phosphate + L-serine  (cytosol)
   Genes: BPULL_RS04225
   Rhea 21211; KEGG R00582; MetaNetX MNXR103260